A KEGG organism pathway
Organism: Actinobacillus genomosp. 1 (Prokaryotes > Bacteria > other Gammaproteobacteria > Actinobacillus)
Derived from the reference map by orthology, which does not show that the pathway is active here.

[Reaction sequence 1 (genes listed for only part of it)]
(1) D-Fructose 6-phosphate <=> D-Mannose 6-phosphate. D-Mannose 6-phosphate <=> D-Fructose 6-phosphate (R00772, EC 5.3.1.8). Catalysed by mannose-6-phosphate isomerase: manA (NYR63_07475).
(2) D-Mannose 6-phosphate <=> D-Mannose 1-phosphate (R01818, EC 5.4.2.8). Catalysed by phosphomannomutase: NYR63_03075, NYR63_03350.
(3) D-Mannose 1-phosphate => GDP-mannose. Reaction R00885. No gene is listed for this step.

[Further reactions]
  D-Fructose => D-Fructose 6-phosphate. ATP + D-Fructose <=> ADP + D-Fructose 6-phosphate (R00760, EC 2.7.1.4). Catalysed by fructokinase: NYR63_11185.
  D-Fructose 6-phosphate => D-Fructose 1,6-bisphosphate. ATP + D-Fructose 6-phosphate <=> ADP + D-Fructose 1,6-bisphosphate (R00756, EC 2.7.1.11). Catalysed by 6-phosphofructokinase 1: pfkA (NYR63_05835).
  D-Fructose 1,6-bisphosphate => D-Fructose 6-phosphate. D-Fructose 1,6-bisphosphate + H2O <=> D-Fructose 6-phosphate + Orthophosphate (R00762, EC 3.1.3.11). Catalysed by fructose-1,6-bisphosphatase II: glpX (NYR63_03235); fructose-1,6-bisphosphatase I: fbp (NYR63_07535).
  D-Fructose 1,6-bisphosphate <=> D-Glyceraldehyde 3-phosphate. D-Fructose 1,6-bisphosphate <=> Glycerone phosphate + D-Glyceraldehyde 3-phosphate (R01068, EC 4.1.2.13). Catalysed by fructose-bisphosphate aldolase, class II: fbaA (NYR63_06580).
  D-Glyceraldehyde 3-phosphate <=> Glycerone phosphate (R01015, EC 5.3.1.1). Catalysed by triosephosphate isomerase (TIM): tpiA (NYR63_10645).
  D-Fructose 1-phosphate <=> Glycerone phosphate + D-Glyceraldehyde (R02568, EC 4.1.2.13). Catalysed by fructose-bisphosphate aldolase, class II: fbaA.
  D-Fructose 1-phosphate => D-Fructose 1,6-bisphosphate. ATP + D-Fructose 1-phosphate <=> ADP + D-Fructose 1,6-bisphosphate (R13203, EC 2.7.1.56). Catalysed by 1-phosphofructokinase: fruK (NYR63_01895).
  D-Fructose => D-Fructose 1-phosphate. Protein N(pi)-phospho-L-histidine + D-Fructose <=> Protein histidine + D-Fructose 1-phosphate (R03232, EC 2.7.1.202). Catalysed by fructose PTS system EIIBC or EIIC component: NYR63_01890.
  D-Mannose => D-Mannose 6-phosphate. Protein N(pi)-phospho-L-histidine + D-Mannose <=> Protein histidine + D-Mannose 6-phosphate (R02630, EC 2.7.1.191). Catalysed by mannose PTS system EIIAB component: manX (NYR63_07455), NYR63_08995; mannose PTS system EIIC component: NYR63_07460, NYR63_08990; mannose PTS system EIID component: NYR63_07465, manZ (NYR63_08985).
  alpha-D-Glucose <=> D-Fructose (R00878, EC 5.3.1.5). Catalysed by xylose isomerase: xylA (NYR63_10560).
  L-Fucose <=> L-Fuculose (R03163, EC 5.3.1.25, 5.3.1.3). Catalysed by L-fucose/D-arabinose isomerase: fucI (NYR63_09095).
  L-Fuculose => L-Fuculose 1-phosphate. ATP + L-Fuculose <=> ADP + L-Fuculose 1-phosphate (R03241, EC 2.7.1.51). Catalysed by L-fuculokinase: fucK (NYR63_09100).
  L-Fuculose 1-phosphate => (S)-Lactaldehyde + Glycerone phosphate. L-Fuculose 1-phosphate <=> Glycerone phosphate + (S)-Lactaldehyde (R02262, EC 4.1.2.17). Catalysed by L-fuculose-phosphate aldolase: NYR63_09110.
  D-Mannitol 1-phosphate <=> D-Fructose 6-phosphate. D-Mannitol 1-phosphate + NAD+ <=> D-Fructose 6-phosphate + NADH + H+ (R00758, EC 1.1.1.17). Catalysed by mannitol-1-phosphate 5-dehydrogenase: NYR63_08810.
  D-Mannitol 1-phosphate <=> Mannitol. D-Mannitol 1-phosphate + H2O <=> Mannitol + Orthophosphate (R02167, EC 3.1.3.22). Catalysed by mannitol-1-/sugar-/sorbitol-6-/2-deoxyglucose-6-phosphatase: hxpB (NYR63_06375).
  Mannitol => D-Mannitol 1-phosphate. Protein N(pi)-phospho-L-histidine + Mannitol <=> Protein histidine + D-Mannitol 1-phosphate (R02704, EC 2.7.1.197). Catalysed by mannitol PTS system EIICBA or EIICB component: NYR63_08815.

The pathway described above: Fructose and mannose metabolism - Actinobacillus genomosp. 1
KEGG pathway agp00051
Class: Metabolism > Carbohydrate metabolism
